Organism: Cynara cardunculus var. scolymus

Inferred computationally, by protein orthology, from the curated rice pathway; names of forms and residue numbers follow that pathway's proteins.

Steps in order:

Step 1. S-methyl-L-methionine+L-homocysteine->L-methionine
Reaction: LHCYS + SMM => L-Met
Takes place in: cytosol
Enzyme or catalyst: homocysteine S-methyltransferase, S-adenosylmethionine-homocysteine S-methyltransferase activity (EC 2.1.1.10)
Where:
  LHCYS = L-homocysteine
  SMM = S-methyl-L-methionine zwitterion
  L-Met = L-methionine zwitterion
  homocysteine S-methyltransferase = any of Ccrd_000290, Homologues of homocysteine S-methyltransferase protein (LOC_OS12G41390.1)
  Homologues of homocysteine S-methyltransferase protein (LOC_OS12G41390.1) = any of Ccrd_017787, Ccrd_003579
Follows, from another pathway: cystathionine beta-lyase
Followed by: step 2

Step 2. Methionine S-methyltransferase
Reaction: L-Met + AdoMet => AdoHcy + SMM
Takes place in: cytosol
Enzyme or catalyst: Homologues of methionine S-methyltransferase (LOC_OS05G01470.1), methionine S-methyltransferase activity (EC 2.1.1.12)
Where:
  AdoMet = S-adenosyl-L-methionine zwitterion
  AdoHcy = S-adenosyl-L-homocysteine zwitterion
  Homologues of methionine S-methyltransferase (LOC_OS05G01470.1) = any of Ccrd_019991, Ccrd_026221
Followed by: step 1

Genes (5): Ccrd_000290, Ccrd_003579, Ccrd_017787, Ccrd_019991, Ccrd_026221

These steps make up the pathway: S-methylmethionine cycle
Plant Reactome R-CCD-1119349; GO: S-methylmethionine cycle (GO:0033528)

Parent pathway: Amino acid metabolism